DUMP biosynthesis in Streptosporangium roseum DSM 43021

Class: Pyrimidine metabolism. Proteins placed by automatic annotation (unreviewed entries).

Sub-pathway: dUMP from dCTP
Step 1 of 1: dCTP deaminase (dUMP-forming) (EC 3.5.4.30). Genes: dcd (Sros_0890, D2B7W4)
  dCTP + 2 H2O = dUMP + NH4(+) + diphosphate [RHEA:19205]

Sub-pathway: dUMP from dCTP (dUTP route)
Step 2 of 2: dUTP diphosphatase (EC 3.6.1.23). Genes: dut (Sros_6764, D2B5G8)
  dUTP + H2O = dUMP + diphosphate + H(+) [RHEA:10248]
